Organism: Camellia sinensis
Source: TeaCyc enzyme list, placed on PMN pathways by enzyme name (computationally predicted pathway/genome database)

Reactions in order:
1. chorismate + L-glutamine => H+ + anthranilate + L-glutamate + pyruvate (EC 4.1.3.27)
   enzyme: anthranilate synthase, encoded by CSS0041701, CSS0004353, CSS0032141
2. anthranilate + 5-phospho-α-D-ribose 1-diphosphate => N-(5-phosphoribosyl)-anthranilate + diphosphate (EC 2.4.2.18)
   enzyme: anthranilate phosphoribosyl transferase, encoded by CSS0041520, CSS0018548
3. N-(5-phosphoribosyl)-anthranilate => 1-(2-carboxyphenylamino)-1-deoxy-D-ribulose 5-phosphate (EC 5.3.1.24)
   enzyme: phosphoribosylanthranilate isomerase, encoded by CSS0002000, CSS0029859, CSS0019139
4. H+ + 1-(2-carboxyphenylamino)-1-deoxy-D-ribulose 5-phosphate => (1S,2R)-1-C-(indol-3-yl)glycerol 3-phosphate + CO2 + H2O (EC 4.1.1.48)
   enzyme: indole-3-glycerol phosphate synthase, encoded by CSS0040673
5. (1S,2R)-1-C-(indol-3-yl)glycerol 3-phosphate => indole + D-glyceraldehyde 3-phosphate (EC 4.1.2.8)
   enzyme: indoleglycerol phosphate aldolase, encoded by CSS0019288
6. L-serine + indole => L-tryptophan + H2O (EC 4.2.1.122)
   enzyme: tryptophan synthase, encoded by CSS0040891, CSS0043039, CSS0046264, CSS0034182, CSS0034968, CSS0016157, CSS0017492, CSS0018757, CSS0040224, CSS0019288

Genes (19): CSS0041701, CSS0004353, CSS0032141, CSS0041520, CSS0018548, CSS0002000, CSS0029859, CSS0019139, CSS0040673, CSS0019288, CSS0040891, CSS0043039, CSS0046264, CSS0034182, CSS0034968, CSS0016157, CSS0017492, CSS0018757, CSS0040224

This is the pathway L-tryptophan biosynthesis

Identifier: TRPSYN-PWY
Pathway class: L-tryptophan Biosynthesis
Linked pathways: L-serine -> L-serine biosynthesis I; L-glutamine -> L-glutamine biosynthesis I; 5-phospho-α-D-ribose 1-diphosphate -> PRPP biosynthesis
Evidence in the reference record: experimental

Summary (from the reference record of this pathway):
Tryptophan is an essential amino acid. It is synthesized by plants and microbes. The tryptophan biosynthesis pathway in plants is essentially the same as it occurs in microbes[PMID 7640526]. The primary role of the pathway in microbes is to supply tryptophan for protein biosynthesis. In contrast, plants also use the pathway to provide precursors for the synthesis of plant hormone auxin and plant secondary metabolites including glucosinolates and alkaloids. Like its counterpart in microbes, the plant enzyme, anthranilate synthase, catalyzing the first step of the pathway is feed-back regulated by the end product tryptophan[PMID 7972519]. Interestingly, naturally occurring feedback-insensitive anthranilate synthase has been reported in a few plants[PMID 9625706, 16989878]. Expression of the Arabidopsis anthranilate synthase genes is induced by wounding and pathogen infection[PMID 8400875]. The pathway occurs in the chloroplast[PMID 7890741].
